Organism: Muriicola soli. Proteins placed by automatic annotation (unreviewed entries).

Sub-pathway: lipid IV(A) from (3R)-3-hydroxytetradecanoyl-[acyl-carrier-protein] and UDP-N-acetyl-alpha-D-glucosamine
Step 2 of 6: UDP-3-O-acyl-N-acetylglucosamine deacetylase (EC 3.5.1.108); 3-hydroxyacyl-[acyl-carrier-protein] dehydratase (EC 4.2.1.59). Genes: lpxC (EQY75_06600, A0A411E9L4)
  a UDP-3-O-[(3R)-3-hydroxyacyl]-N-acetyl-alpha-D-glucosamine + H2O = a UDP-3-O-[(3R)-3-hydroxyacyl]-alpha-D-glucosamine + acetate [RHEA:67816]
  a (3R)-hydroxyacyl-[ACP] = a (2E)-enoyl-[ACP] + H2O [RHEA:13097]
Step 6 of 6: tetraacyldisaccharide 4'-kinase (EC 2.7.1.130). Genes: lpxK (EQY75_02375, A0A411E714)
  a lipid A disaccharide + ATP = a lipid IVA + ADP + H(+) [RHEA:67840]

Pathway: lipid IV(A) biosynthesis (glycolipid biosynthesis) in Muriicola soli.
